D-glycero-D-manno-heptose 7-phosphate biosynthesis in Thermoflavifilum thermophilum

Class: Carbohydrate biosynthesis. Proteins placed by automatic annotation (unreviewed entries).

Sub-pathway: D-glycero-alpha-D-manno-heptose 7-phosphate and D-glycero-beta-D-manno-heptose 7-phosphate from sedoheptulose 7-phosphate
Step 1 of 1: D-sedoheptulose-7-phosphate isomerase (EC 5.3.1.28). Genes: gmhA (SAMN05660895_2210, A0A1I7NL30)
  2 D-sedoheptulose 7-phosphate = D-glycero-alpha-D-manno-heptose 7-phosphate + D-glycero-beta-D-manno-heptose 7-phosphate [RHEA:27489]
